# Lysine biosynthesis - Nitrosopumilus adriaticus
KEGG pathway nin00300
Organism: Nitrosopumilus adriaticus (Prokaryotes > Archaea > Nitrososphaerota > Nitrosopumilus)
Derived from the reference map by orthology, which does not show that the pathway is active here.
Class: Metabolism > Amino acid metabolism

Lysine biosynthesis, mediated by LysW, 2-aminoadipate => lysine (module M00031, complete in this genome):
Step 1: L-2-Aminoadipate => LysW-gamma-L-alpha-aminoadipate. L-2-Aminoadipate + alpha-Aminoadipate carrier protein LysW + ATP <=> LysW-gamma-L-alpha-aminoadipate + ADP + Orthophosphate (R09775, EC 6.3.2.43). Catalysed by [lysine-biosynthesis-protein LysW]---L-2-aminoadipate ligase: lysX (NADRNF5_0661), NADRNF5_0668.
Step 2: LysW-gamma-L-alpha-aminoadipate => LysW-gamma-L-alpha-aminoadipyl 6-phosphate. LysW-gamma-L-alpha-aminoadipate + ATP <=> LysW-gamma-L-alpha-aminoadipyl 6-phosphate + ADP (R09776, EC 2.7.2.17). Catalysed by [amino group carrier protein]-L-2-aminoadipate/L-glutamate 6-kinase: argB (NADRNF5_0666).
Step 3: LysW-gamma-L-alpha-aminoadipyl 6-phosphate => LysW-gamma-L-alpha-aminoadipate 6-semialdehyde. LysW-gamma-L-alpha-aminoadipyl 6-phosphate + NADPH + H+ <=> LysW-gamma-L-alpha-aminoadipate 6-semialdehyde + NADP+ + Orthophosphate (R09777, EC 1.2.1.103). Catalysed by [amino group carrier protein]-6-phospho-L-2-aminoadipate/5-phospho-L-glutamate reductase: argC (NADRNF5_0667).
Step 4: LysW-gamma-L-alpha-aminoadipate 6-semialdehyde => LysW-gamma-L-lysine. LysW-gamma-L-alpha-aminoadipate 6-semialdehyde + L-Glutamate <=> LysW-gamma-L-lysine + 2-Oxoglutarate (R09778, EC 2.6.1.118). Catalysed by [amino-group carrier protein]-gamma-(L-lysyl/L-ornithyl)-L-glutamate aminotransferase: argD (NADRNF5_0665).
Step 5: LysW-gamma-L-lysine => L-Lysine. LysW-gamma-L-lysine + H2O <=> L-Lysine + alpha-Aminoadipate carrier protein LysW (R09779, EC 3.5.1.130). Catalysed by [amino group carrier protein]-lysine/ornithine hydrolase: NADRNF5_0660.

Further reactions:
- L-Aspartate => 4-Phospho-L-aspartate. ATP + L-Aspartate <=> ADP + 4-Phospho-L-aspartate (R00480, EC 2.7.2.4). Catalysed by aspartate kinase: NADRNF5_0115, NADRNF5_2066.
- 4-Phospho-L-aspartate => L-Aspartate 4-semialdehyde. L-Aspartate 4-semialdehyde + Orthophosphate + NADP+ <=> 4-Phospho-L-aspartate + NADPH + H+ (R02291, EC 1.2.1.11). Catalysed by aspartate-semialdehyde dehydrogenase: asd (NADRNF5_0306).
- L-Homoserine <=> L-Aspartate 4-semialdehyde. L-Homoserine + NAD+ <=> L-Aspartate 4-semialdehyde + NADH + H+ (R01773, EC 1.1.1.3). Catalysed by homoserine dehydrogenase: hom (NADRNF5_1446).
- L-Homoserine <=> L-Aspartate 4-semialdehyde. L-Homoserine + NADP+ <=> L-Aspartate 4-semialdehyde + NADPH + H+ (R01775, EC 1.1.1.3). Catalysed by homoserine dehydrogenase: hom.

Other genes on the map:
- lysW (NADRNF5_0662): Alpha-aminoadipate/glutamate carrier protein LysW [K05826]
- lysW (NADRNF5_0669): Alpha-aminoadipate/glutamate carrier protein LysW [K05826]

Modules complete in this genome:
- Lysine biosynthesis, mediated by LysW, 2-aminoadipate => lysine (M00031)
